Carbon fixation in photosynthetic organisms - Paenarthrobacter sp. GOM3
KEGG pathway pago00710
Organism: Paenarthrobacter sp. GOM3 (Prokaryotes > Bacteria > Actinomycetota > Paenarthrobacter)
Derived from the reference map by orthology, which does not show that the pathway is active here.
Class: Metabolism > Energy metabolism

Reductive pentose phosphate cycle (Calvin cycle) (module M00165, partly present):
1) CO2 + D-Ribulose 1,5-bisphosphate => 3-Phospho-D-glycerate. Reaction R00024. No gene is listed for this step.
2) 3-Phospho-D-glycerate => 3-Phospho-D-glyceroyl phosphate. ATP + 3-Phospho-D-glycerate <=> ADP + 3-Phospho-D-glyceroyl phosphate (R01512, EC 2.7.2.3). Catalysed by phosphoglycerate kinase: IRJ34_10540.
3) 3-Phospho-D-glyceroyl phosphate => D-Glyceraldehyde 3-phosphate. D-Glyceraldehyde 3-phosphate + Orthophosphate + NAD+ <=> 3-Phospho-D-glyceroyl phosphate + NADH + H+ (R01061, EC 1.2.1.12). Catalysed by glyceraldehyde 3-phosphate dehydrogenase (phosphorylating): IRJ34_03070, gap (IRJ34_10535), IRJ34_12110.
4) D-Glyceraldehyde 3-phosphate <=> Glycerone phosphate (R01015, EC 5.3.1.1). Catalysed by triosephosphate isomerase (TIM): IRJ34_05330, tpiA (IRJ34_10545).
5) D-Glyceraldehyde 3-phosphate + Glycerone phosphate => D-Fructose 1,6-bisphosphate. D-Fructose 1,6-bisphosphate <=> Glycerone phosphate + D-Glyceraldehyde 3-phosphate (R01068, EC 4.1.2.13). Catalysed by fructose-bisphosphate aldolase, class II: fbaA (IRJ34_02375), fbaA (IRJ34_03115), IRJ34_07015.
6) D-Fructose 1,6-bisphosphate => D-Fructose 6-phosphate. D-Fructose 1,6-bisphosphate + H2O <=> D-Fructose 6-phosphate + Orthophosphate (R00762, EC 3.1.3.11). Catalysed by fructose-1,6-bisphosphatase II: glpX (IRJ34_06310).
7) D-Fructose 6-phosphate + D-Glyceraldehyde 3-phosphate <=> D-Erythrose 4-phosphate + D-Xylulose 5-phosphate (R01067, EC 2.2.1.1). Catalysed by transketolase: tkt (IRJ34_03095), tkt (IRJ34_10585).
8) D-Erythrose 4-phosphate + Glycerone phosphate => Sedoheptulose 1,7-bisphosphate. Sedoheptulose 1,7-bisphosphate <=> Glycerone phosphate + D-Erythrose 4-phosphate (R01829, EC 4.1.2.13). Catalysed by fructose-bisphosphate aldolase, class II: fbaA, IRJ34_07015.
9) From the product of step 7: D-Erythrose 4-phosphate + D-Fructose 6-phosphate => Sedoheptulose 7-phosphate + D-Glyceraldehyde 3-phosphate. Sedoheptulose 7-phosphate + D-Glyceraldehyde 3-phosphate <=> D-Erythrose 4-phosphate + D-Fructose 6-phosphate (R08575, EC 2.2.1.2). Catalysed by transaldolase: tal (IRJ34_03100), tal (IRJ34_10580).
10) From the product of step 8: Sedoheptulose 1,7-bisphosphate => Sedoheptulose 7-phosphate. Reaction R01845. No gene is listed for this step.
11) Sedoheptulose 7-phosphate + D-Glyceraldehyde 3-phosphate <=> D-Ribose 5-phosphate + D-Xylulose 5-phosphate (R01641, EC 2.2.1.1). Catalysed by transketolase: tkt.
12) D-Ribose 5-phosphate <=> D-Ribulose 5-phosphate (R01056, EC 5.3.1.6). Catalysed by ribose 5-phosphate isomerase B: IRJ34_03110, IRJ34_05310, IRJ34_11990.
13) From the product of step 11: D-Xylulose 5-phosphate => D-Ribulose 5-phosphate. D-Ribulose 5-phosphate <=> D-Xylulose 5-phosphate (R01529, EC 5.1.3.1). Catalysed by ribulose-phosphate 3-epimerase: rpe (IRJ34_03105), rpe (IRJ34_09130).
14) D-Ribulose 5-phosphate => D-Ribulose 1,5-bisphosphate. Reaction R01523. No gene is listed for this step.

Further reactions:
* Phosphoenolpyruvate => Oxaloacetate. Orthophosphate + Oxaloacetate <=> H2O + Phosphoenolpyruvate + CO2 (R00345, EC 4.1.1.31). Catalysed by phosphoenolpyruvate carboxylase: ppc (IRJ34_03435).
